One subsystem of EMBL GEMs Gulosibacter molinativorax DSM 13485, a genome-scale metabolic model of Gulosibacter molinativorax DSM 13485: 7 reactions and 4 genes.
The model file names no subsystems; reactions are grouped by the subsystem or pathway that their identifiers have in BiGG, VMH, KEGG or MetaCyc, so a group may be only a fragment of its pathway.

1. Murein D,D-endopeptidase (murein4px4p) (periplasm)
   H2O + Two disacharide linked murein units, tetrapeptide corsslinked tetrapeptide (A2pm->D-ala) (middle of chain) → Two linked disacharide tetrapeptide murein units (uncrosslinked, middle of chain)  (periplasm)
   Genes: WP_084147622.1

2. Murein lytic transglycosylase (murein4p4p) (periplasm)
   Two linked disacharide tetrapeptide murein units (uncrosslinked, middle of chain) → 2 N-Acetyl-D-glucosamine(anhydrous)N-Acetylmuramyl-tetrapeptide  (periplasm)

3. N-Acetyl-D-glucosamine(anhydrous)N-Acetylmuramyl-tetrapeptide amidase (periplasm)
   N-Acetyl-D-glucosamine(anhydrous)N-Acetylmuramyl-tetrapeptide + H2O → L-alanine-D-glutamate-meso-2,6-diaminoheptanedioate-D-alanine + N-Acetyl-D-glucosamine(anhydrous)N-Acetylmuramic acid  (periplasm)

4. Murein D,D-endopeptidase (murein5px4p) (periplasm)
   H2O + Two disacharide linked murein units, pentapeptide crosslinked tetrapeptide (A2pm->D-ala) (middle of chain) → Two linked disacharide pentapeptide and tetrapeptide murein units (uncrosslinked, middle of chain)  (periplasm)
   Genes: WP_084147622.1

5. Murein L,D-endopeptidase (murein5px3p) (periplasm)
   H2O + Two disacharide linked murein units, pentapeptide corsslinked tripeptide (A2pm->A2pm) (middle of chain) → Two linked disacharide pentapeptide and tripeptide murein units (uncrosslinked, middle of chain)  (periplasm)
   Genes: WP_026935631.1 or WP_035731436.1 or WP_084147716.1

6. Murein lytic transglycosylase (murein4p3p) (periplasm)
   Two linked disacharide tetrapeptide and tripeptide murein units (uncrosslinked, middle of chain) → N-Acetyl-D-glucosamine(anhydrous)N-Acetylmuramyl-tripeptide + N-Acetyl-D-glucosamine(anhydrous)N-Acetylmuramyl-tetrapeptide  (periplasm)

7. N-Acetyl-D-glucosamine(anhydrous)N-Acetylmuramyl-tripeptide amidase (periplasm)
   N-Acetyl-D-glucosamine(anhydrous)N-Acetylmuramyl-tripeptide + H2O → L-alanine-D-glutamate-meso-2,6-diaminoheptanedioate + N-Acetyl-D-glucosamine(anhydrous)N-Acetylmuramic acid  (periplasm)

Genes: WP_084147622.1, WP_026935631.1, WP_035731436.1, WP_084147716.1

Subsystem: Murein Recycling